Organism: Caenorhabditis elegans

Inferred computationally, by protein orthology, from the curated human pathway; names of forms and residue numbers follow that pathway's proteins.

Steps, following the curated links (steps without a link are placed after those that make their inputs):

(1) (WASPs, WAVE):G-actin:ARP2/3 binds F-actin
Inputs: WAVE2, WASP, N-WASP:ARP2/3 complex:G-actin + F-actin
Outputs: Mother filament:branching complex
Compartment: cytosol
Where:
  WAVE2, WASP, N-WASP:ARP2/3 complex:G-actin = complex of G-actin, WAVE2, WASP, N-WASP, ARP2/3 complex (ATP bound)
  G-actin = complex of act-2, ATP
  WAVE2, WASP, N-WASP = any of CDC42:GTP:p-Y-WASP/p-Y-WASL:WIP:SH3 proteins, p-Y,S,T-WRC:IRSp53/58:RAC1:GTP:PIP3, p-Y-WRC:IRSp53/58:RAC1:GTP:PIP3
  CDC42:GTP:p-Y-WASP/p-Y-WASL:WIP:SH3 proteins = complex of PIP2, CDC42:GTP, SH3 domain proteins, ddl-2, Ghost homologue of p-Y291-WASP/p-Y256-N-WASP
  PIP2 = 1-phosphatidyl-1D-myo-inositol 4,5-bisphosphate(5-)
  CDC42:GTP = complex of CDC42 (cdc-42), GTP
  SH3 domain proteins = any of sem-5, nck-1, NCKIPSD (Y55F3AM.5)
  p-Y,S,T-WRC:IRSp53/58:RAC1:GTP:PIP3 = complex of PIP3, p-Y,S,T-WRC, RAC1:GTP, Ghost homologue of BAIAP2
  PIP3 = 1-phosphatidyl-1D-myo-inositol 3,4,5-trisphosphate(7-)
  p-Y,S,T-WRC = complex of phospho-abi-1, BRK1 (Y57G11C.1147), gex-2, gex-3, phospho-wve-1 {O-phospho-L-serine at 343, O-phospho-L-threonine at 346, O4'-phospho-L-tyrosine at 150}, gex-3
  phospho-abi-1: with O-phospho-L-serine at 183, O-phospho-L-serine at 216, O-phospho-L-serine at 225, O-phospho-L-serine at 392, O-phospho-L-serine at 410
  RAC1:GTP = complex of GTP, RAC1 (ced-10)
  p-Y-WRC:IRSp53/58:RAC1:GTP:PIP3 = complex of PIP3, RAC1:GTP, Ghost homologue of BAIAP2, p-Y-WRC
  p-Y-WRC = complex of BRK1 (Y57G11C.1147), gex-2, abi-1, gex-3, gex-3, phospho-wve-1 {O4'-phospho-L-tyrosine at 150}
  ARP2/3 complex (ATP bound) = complex of ACTR3:ATP, arx-4, arx-6, ACTR2:ATP, arx-5, Homologues of ARPC5, arx-3, arx-3
  ACTR3:ATP = complex of arx-1, ATP
  ACTR2:ATP = complex of ATP, ACTR2 (arx-2)
  Homologues of ARPC5 = any of arx-7, ARPC5 (C46H11.3)
  Mother filament:branching complex = complex of WAVE2, WASP, N-WASP:ARP2/3 complex:G-actin, F-actin
Evidence (PubMed): 17477841, 9600938, 10801131, 12743368, 18391171, 11231582, 21093244, 16262445, 15040784, 11741539, 10878802
Followed by: step 2

(2) Detachment of WASP/WAVE
Inputs: Mother filament:branching complex
Outputs: Mother filament:ARP2/3:actin:ADP + WAVE2, WASP, N-WASP
Compartment: cytosol
Where:
  Mother filament:ARP2/3:actin:ADP = complex of Actin:ADP, F-actin, ARP2/3 complex (ATP bound)
  Actin:ADP = complex of act-2, ADP
Evidence (PubMed): 12743368, 16880808
Followed by: step 3

(3) Branching and elongation of mother and daughter filaments
Inputs: Mother filament:ARP2/3:actin:ADP + 3 G-actin
Outputs: Mother filament:branching complex:daughter filament
Compartment: cytosol
Where:
  Mother filament:branching complex:daughter filament = complex of 2 F-actin, ARP2/3 complex (ATP bound)
Evidence (PubMed): 18391171, 15040784

(4) ABL phosphorylates WAVEs
Inputs: WRC:IRSp53/58:RAC1:GTP:PIP3 [plasma membrane] + 3 ATP [cytosol]
Outputs: 3 ADP [cytosol] + p-Y-WRC:IRSp53/58:RAC1:GTP:PIP3 [plasma membrane]
Catalysed by: ABL1 (abl-1) [cytosol], protein tyrosine kinase activity (EC 2.7.10.2)
Where:
  WRC:IRSp53/58:RAC1:GTP:PIP3 = complex of PIP3, RAC1:GTP, Ghost homologue of BAIAP2, WAVE Regulatory Complex
  WAVE Regulatory Complex = complex of BRK1 (Y57G11C.1147), gex-2, abi-1, gex-3, wve-1, gex-3
Evidence (PubMed): 21107423, 15657136
Followed by: step 5

(5) p-ERK phosphorylates WAVEs and ABI
Inputs: 8 ATP [cytosol] + p-Y-WRC:IRSp53/58:RAC1:GTP:PIP3 [plasma membrane]
Outputs: 8 ADP [cytosol] + p-Y,S,T-WRC:IRSp53/58:RAC1:GTP:PIP3 [cytosol]
Catalysed by: p-ERK dimer [cytosol], protein serine/threonine kinase activity (EC 2.7.11.-)
Where:
  p-ERK dimer = any of p-T202, Y204 MAPK3 dimer, p-T185,Y187 MAPK1 dimer
  p-T202, Y204 MAPK3 dimer = complex of 2 p-T202,Y204-MAPK3 (mpk-1)
  p-T202,Y204-MAPK3 (mpk-1): with O-phospho-L-threonine at 202, O4'-phospho-L-tyrosine at 204
  p-T185,Y187 MAPK1 dimer = complex of 2 p-T185,Y187-MAPK1 (mpk-1)
  p-T185,Y187-MAPK1 (mpk-1): with O-phospho-L-threonine at 185, O4'-phospho-L-tyrosine at 187
Evidence (PubMed): 17202194, 21107423, 21419341, 15657136

(6) Src phosphorylate WASP,N-WASP
Inputs: 2 ATP [cytosol] + CDC42:GTP:WASP/N-WASP:WIP:SH3 proteins [plasma membrane]
Outputs: 2 ADP [cytosol] + CDC42:GTP:p-Y-WASP/p-Y-WASL:WIP:SH3 proteins [plasma membrane]
Catalysed by: PTK2 (kin-32) [cytosol], protein tyrosine kinase activity (EC 2.7.10.2)
Where:
  CDC42:GTP:WASP/N-WASP:WIP:SH3 proteins = complex of PIP2, CDC42:GTP, SH3 domain proteins, ddl-2, Ghost homologue of WASP/N-WASP
Evidence (PubMed): 14676198, 12235133, 17183359

Genes (23): C46H11.3, Y55F3AM.5, Y57G11C.1147, abi-1, abl-1, act-2, arx-1, arx-2, arx-3, arx-4, arx-5, arx-6, arx-7, cdc-42, ced-10, ddl-2, gex-2, gex-3, kin-32, mpk-1, nck-1, sem-5, wve-1

These steps make up the pathway: RHO GTPases Activate WASPs and WAVEs
Reactome R-CEL-5663213

Part of: RHO GTPase Effectors

Evidence (PubMed): 24969695